Antigen Presentation: Folding, assembly and peptide loading of class I MHC

Organism: Schizosaccharomyces pombe
Source: Reactome R-SPO-983170

Inferred computationally, by protein orthology, from the curated human pathway; names of forms and residue numbers follow that pathway's proteins.

References, PMID: 18641646, 19178136, 12495737, 15224092, 18926908

Part of: Class I MHC mediated antigen processing & presentation

Steps (the source gives no order):

(1) Transport of Antigen peptide in to ER
H2O [cytosol] + oligopeptide fragment (8-16aa) [cytosol] + 2 ATP [cytosol] => 2 ADP [cytosol] + oligopeptide fragment [endoplasmic reticulum lumen] + 2 Pi [cytosol]
Enzyme or catalyst: TAP [endoplasmic reticulum membrane], ABC-type peptide antigen transporter activity (EC 7.4.2.14)
Where:
  oligopeptide fragment (8-16aa) = oligopeptide
  oligopeptide fragment = oligopeptide
  TAP = complex of Homologues of TAP1, Homologues of TAP2
  Homologues of TAP1 = any of TAP1 (pmd1), TAP1 (mam1), TAP1 (hmt1), TAP1 (mdl1)
  Homologues of TAP2 = any of TAP2 (pmd1), TAP2 (mam1), TAP2 (hmt1), TAP2 (mdl1)
References, PMID: 10600378, 19261456, 12645939, 8342042
Follows, from another pathway: Trimming of N-ter extended precursor fragments by cytosolic aminopeptidases (in Antigen processing: Ubiquitination & Proteasome degradation); Proteasomal clevage of exogenous antigen (immunoproteasome catalyst) (in Cross-presentation of soluble exogenous antigens (endosomes)); Proteasomal cleavage of intracellular substrate (immunoproteasome catalyst) (in Antigen processing: Ub, ATP-independent proteasomal degradation); Proteasomal cleavage of intracellular substrate (PA28-alpha-beta-20S proteasome catalyst) (in Antigen processing: Ub, ATP-independent proteasomal degradation)

(2) Coat Assembly
SEC23:SEC24 [cytosol] + SAR1B:GTP [endoplasmic reticulum membrane] => SAR1B:GTP:SEC23:SEC24 [endoplasmic reticulum membrane]
Where:
  SEC23:SEC24 = complex of SEC24, SEC23A (sec232)
  SEC24 = any of SEC24A, SEC24B, SEC24C (SPBC4.03c), SEC24D (SPBC4.03c)
  SAR1B:GTP = complex of SAR1B, GTP
  SAR1B:GTP:SEC23:SEC24 = complex of SAR1B:GTP, SEC23:SEC24
References, PMID: 10982397, 10825291

Genes (8): SPBC4.03c, hmt1, mam1, mdl1, pmd1, sar1, sec232, sec24